Methylamine degradation in Brevibacillus brevis NBRC 100599

Class: One-carbon metabolism. Proteins placed by automatic annotation (unreviewed entries).

Other members. Genes: BBR47_10400 (C0Z660), BBR47_17810 (C0ZAE9)
